Pathway: Novobiocin biosynthesis - Flavihumibacter fluvii
KEGG pathway flc00401
Organism: Flavihumibacter fluvii (Prokaryotes > Bacteria > Bacteroidota > Flavihumibacter)
Genes are placed on KEGG's reference pathway by orthology. The organism may not use every step.
Class: Metabolism > Biosynthesis of other secondary metabolites

Reactions
* L-Tyrosine <=> 3-(4-Hydroxyphenyl)pyruvate. L-Tyrosine + 2-Oxoglutarate <=> 3-(4-Hydroxyphenyl)pyruvate + L-Glutamate (R00734, EC 2.6.1.1, 2.6.1.9). Catalysed by aspartate aminotransferase: KJS93_09000, KJS93_17545, KJS93_01885; histidinol-phosphate aminotransferase: KJS93_12320, hisC (KJS93_04535), KJS93_04775.
* Prephenate => 3-(4-Hydroxyphenyl)pyruvate. Prephenate + NAD+ <=> 3-(4-Hydroxyphenyl)pyruvate + CO2 + NADH + H+ (R01728, EC 1.3.1.12). Catalysed by prephenate dehydrogenase: KJS93_03965.
